MapMan bin: Nucleotide metabolism > purines > catabolism > allantoate amidohydrolase (AAH)
Species: Glycine max
Database: MapMan bin assignment (PLAZA 5.0)
Identifier: 6.1.5.8
Parent bin: Nucleotide metabolism > purines > catabolism

Genes assigned to this bin (2):
- AAH (allantoate amidohydrolase)
- AAH2 (allantoate deiminase 2)
